Pathway: Carbapenem biosynthesis - Ectothiorhodospira haloalkaliphila
KEGG pathway hhc00332
Organism: Ectothiorhodospira haloalkaliphila (Prokaryotes > Bacteria > other Gammaproteobacteria > Ectothiorhodospira)
Projected from a reference pathway through KEGG orthologs, so not all of it need apply to this organism.
Only part of this genome's gene assignments is listed here.
Class: Metabolism > Biosynthesis of other secondary metabolites

Carbapenems are broad-spectrum beta-lactam antibiotics, which are often considered as the antibiotics of last resort. A naturally occurring carbapenem, thienamycin, was first discovered in Streptomyces cattleya. This diagram shows how a simple carbapenem, carbapenem-3-carboxylate, is synthesized from malonyl-CoA and pyrroline-5-carboxylate. For structurally complex carbapenems, such as thienamycin, olivanic acid, epi-thienamycin and carbapenems of the OA-6129 group, uncertainty remains about the mechanism and timing for the inversion of the C-5 carbapenam bridgehead, the desaturation of the C-2/C-3 bond and the attachment of the C-2 and C-6 side chains.

Reactions
* L-Glutamate => L-Glutamyl 5-phosphate. ATP + L-Glutamate <=> ADP + L-Glutamyl 5-phosphate (R00239, EC 2.7.2.11). Catalysed by glutamate 5-kinase: M911_16270.
* L-Glutamyl 5-phosphate => L-Glutamate 5-semialdehyde. L-Glutamate 5-semialdehyde + Orthophosphate + NADP+ <=> L-Glutamyl 5-phosphate + NADPH + H+ (R03313, EC 1.2.1.41). Catalysed by glutamate-5-semialdehyde dehydrogenase: M911_11565.
